# Protein translocation > peroxisome > importomer translocation system > cargo-receptor docking complex

Organism: Actinidia chinensis
Source: MapMan bin assignment (PLAZA 5.0)

Protein translocation > peroxisome > importomer translocation system > cargo-receptor docking complex > component Pex13 (3):
Actinidia11655, Actinidia23132, Actinidia34522

Protein translocation > peroxisome > importomer translocation system > cargo-receptor docking complex > component Pex14 (3):
- Actinidia33066
- Actinidia19318
- Actinidia19319

Identifier: 23.4.1.2
Parent bin: Protein translocation > peroxisome > importomer translocation system
Child terms with annotated genes: Protein translocation > peroxisome > importomer translocation system > cargo-receptor docking complex > component Pex13 (3); Protein translocation > peroxisome > importomer translocation system > cargo-receptor docking complex > component Pex14 (3)
